Thiamine metabolism - Bacteroides xylanisolvens
KEGG pathway bxy00730
Organism: Bacteroides xylanisolvens (Prokaryotes > Bacteria > Bacteroidota > Bacteroides)
The steps and any description are KEGG's general ones. This genome's genes are matched to them by orthology.
Class: Metabolism > Metabolism of cofactors and vitamins

Thiamine biosynthesis, prokaryotes, AIR (+ DXP/tyrosine) => TMP/TPP (module M00127, partly present):
1) Sulfur-carrier protein => Adenylyl-[sulfur-carrier protein]. Reaction R07459. No gene is listed for this step.
2) Adenylyl-[sulfur-carrier protein] => Thiocarboxy-[sulfur-carrier protein]. Reaction R07461. No gene is listed for this step.
3) New starting compound: L-Tyrosine => Iminoglycine. L-Tyrosine + S-Adenosyl-L-methionine + Reduced acceptor <=> Iminoglycine + 4-Cresol + 5'-Deoxyadenosine + L-Methionine + Acceptor (R10246, EC 4.1.99.19). Catalysed by 2-iminoacetate synthase: BXY_02190, BXY_14840.
4) 1-Deoxy-D-xylulose 5-phosphate + Iminoglycine + Thiocarboxy-[sulfur-carrier protein] => 2-[(2R,5Z)-2-Carboxy-4-methylthiazol-5(2H)-ylidene]ethyl phosphate. 1-Deoxy-D-xylulose 5-phosphate + Iminoglycine + Thiocarboxy-[sulfur-carrier protein] <=> 2-[(2R,5Z)-2-Carboxy-4-methylthiazol-5(2H)-ylidene]ethyl phosphate + Sulfur-carrier protein + 2 H2O (R10247, EC 2.8.1.10). Catalysed by thiazole synthase: BXY_02210.
5) 2-[(2R,5Z)-2-Carboxy-4-methylthiazol-5(2H)-ylidene]ethyl phosphate => 2-(2-Carboxy-4-methylthiazol-5-yl)ethyl phosphate. Reaction R09977. No gene is listed for this step.
6) New starting compound: Aminoimidazole ribotide => 4-Amino-2-methyl-5-(phosphooxymethyl)pyrimidine. Aminoimidazole ribotide + S-Adenosyl-L-methionine <=> 4-Amino-2-methyl-5-(phosphooxymethyl)pyrimidine + 5'-Deoxyadenosine + L-Methionine + Formate + CO (R03472, EC 4.1.99.17). Catalysed by phosphomethylpyrimidine synthase: BXY_02200.
7) 4-Amino-2-methyl-5-(phosphooxymethyl)pyrimidine => 4-Amino-5-hydroxymethyl-2-methylpyrimidine diphosphate. ATP + 4-Amino-2-methyl-5-(phosphooxymethyl)pyrimidine <=> ADP + 4-Amino-5-hydroxymethyl-2-methylpyrimidine diphosphate (R04509, EC 2.7.4.7). Catalysed by hydroxymethylpyrimidine/phosphomethylpyrimidine kinase: BXY_06090.
8) 4-Amino-5-hydroxymethyl-2-methylpyrimidine diphosphate + 2-(2-Carboxy-4-methylthiazol-5-yl)ethyl phosphate => Thiamin monophosphate. 4-Amino-5-hydroxymethyl-2-methylpyrimidine diphosphate + 2-(2-Carboxy-4-methylthiazol-5-yl)ethyl phosphate <=> Thiamin monophosphate + Diphosphate + CO2 (R10712, EC 2.5.1.3). Catalysed by thiamine-phosphate pyrophosphorylase: BXY_02170, BXY_02220.
9) Thiamin monophosphate => Thiamin diphosphate. ATP + Thiamin monophosphate <=> ADP + Thiamin diphosphate (R00617, EC 2.7.4.16). Catalysed by thiamine-monophosphate kinase: BXY_17740.

Thiamine salvage pathway, HMP/HET => TMP (module M00899, partly present):
1) 5-(2-Hydroxyethyl)-4-methylthiazole => 4-Methyl-5-(2-phosphooxyethyl)thiazole. Reaction R04448. No gene is listed for this step.
2) New starting compound: 4-Amino-5-hydroxymethyl-2-methylpyrimidine => 4-Amino-2-methyl-5-(phosphooxymethyl)pyrimidine. ATP + 4-Amino-5-hydroxymethyl-2-methylpyrimidine <=> ADP + 4-Amino-2-methyl-5-(phosphooxymethyl)pyrimidine (R03471, EC 2.7.1.49). Catalysed by hydroxymethylpyrimidine/phosphomethylpyrimidine kinase: BXY_06090.
3) 4-Amino-2-methyl-5-(phosphooxymethyl)pyrimidine => 4-Amino-5-hydroxymethyl-2-methylpyrimidine diphosphate. Reaction R04509 (BXY_06090), as in step 7 of module M00127.
4) 4-Amino-5-hydroxymethyl-2-methylpyrimidine diphosphate + 4-Methyl-5-(2-phosphooxyethyl)thiazole => Thiamin monophosphate. 4-Amino-5-hydroxymethyl-2-methylpyrimidine diphosphate + 4-Methyl-5-(2-phosphooxyethyl)thiazole <=> Diphosphate + Thiamin monophosphate (R03223, EC 2.5.1.3). Catalysed by thiamine-phosphate pyrophosphorylase: BXY_02170, BXY_02220.

Further reactions:
- Thiamin monophosphate => Thiamine. Thiamin monophosphate + H2O <=> Thiamine + Orthophosphate (R02135, EC 3.1.3.1, 3.1.3.100). Catalysed by alkaline phosphatase: BXY_22530, BXY_30600, BXY_47680; ribosome biogenesis GTPase / thiamine phosphate phosphatase: BXY_10560, BXY_44230.
- Thiamine => Thiamin diphosphate. ATP + Thiamine <=> AMP + Thiamin diphosphate (R00619, EC 2.7.6.2). Catalysed by thiamine pyrophosphokinase: BXY_09940.
- Thiamin diphosphate => Thiamin monophosphate. Thiamin diphosphate + H2O <=> Thiamin monophosphate + Orthophosphate (R00615, EC 3.6.1.-). Catalysed by ribosome biogenesis GTPase / thiamine phosphate phosphatase: BXY_10560, BXY_44230.
- Thiamin diphosphate => Thiamin triphosphate. Thiamin diphosphate + ADP <=> Thiamin triphosphate + AMP (R11319, EC 2.7.4.3). Catalysed by adenylate kinase: BXY_35230.
- D-Glyceraldehyde 3-phosphate + Pyruvate => 1-Deoxy-D-xylulose 5-phosphate. Pyruvate + D-Glyceraldehyde 3-phosphate <=> 1-Deoxy-D-xylulose 5-phosphate + CO2 (R05636, EC 2.2.1.7). Catalysed by 1-deoxy-D-xylulose-5-phosphate synthase: BXY_31820, BXY_43790.
